N-glycan degradation in Corynespora cassiicola Philippines

Class: Glycan metabolism. Proteins placed by automatic annotation (unreviewed entries).

Other members. Genes: BS50DRAFT_481702 (A0A2T2P668)
